Organism: Pontimonas salivibrio. Proteins placed by automatic annotation (unreviewed entries).

Sub-pathway: sn-glycerol 3-phosphate from glycerol
Step 1 of 1: glycerol kinase (EC 2.7.1.30). Genes: glpK (C3B54_111534, A0A2L2BS82)
  glycerol + ATP = sn-glycerol 3-phosphate + ADP + H(+) [RHEA:21644]

Pathway: glycerol degradation via glycerol kinase pathway (polyol metabolism) in Pontimonas salivibrio.
